Organism: Vaccinium macrocarpon
Source: MapMan bin assignment (PLAZA 5.0)

Genes assigned to this bin (16):
vmacro04459, vmacro04460, vmacro04461, vmacro04462, vmacro05321, vmacro11220, vmacro17440, vmacro17929, vmacro17941, vmacro17943, vmacro21544, vmacro21545, vmacro21546, vmacro21552, vmacro22571, vmacro22856

MapMan bin: Lipid metabolism > lipid degradation > phospholipase activities > phospholipase A2 activities > phospholipase A2 (pPLA2-II)
Identifier: 5.7.2.2.3
Parent bin: Lipid metabolism > lipid degradation > phospholipase activities > phospholipase A2 activities
